Organism: Cellulosilyticum lentocellum DSM 5427. Proteins placed by automatic annotation (unreviewed entries).

Sub-pathway: GMP from XMP (L-Gln route)
Step 1 of 1: GMP synthase (glutamine-hydrolyzing) (EC 6.3.5.2). Genes: guaA (Clole_3328, F2JR37)
  XMP + L-glutamine + ATP + H2O = GMP + L-glutamate + AMP + diphosphate + 2 H(+) [RHEA:11680]

Pathway: GMP biosynthesis (purine metabolism) in Cellulosilyticum lentocellum DSM 5427.
